Organism: Leifsonia naganoensis. Proteins placed by automatic annotation (unreviewed entries).

Other members. Genes: HNR14_003297 (A0A853DQS2)

Pathway: phytoene biosynthesis (carotenoid biosynthesis) in Leifsonia naganoensis.
